# Penicillin and cephalosporin biosynthesis - Thermobispora bispora
KEGG pathway tbi00311
Organism: Thermobispora bispora (Prokaryotes > Bacteria > Actinomycetota > Thermobispora)
Projected from a reference pathway through KEGG orthologs, so not all of it need apply to this organism.
Class: Metabolism > Biosynthesis of other secondary metabolites

Penicillins (Penams) and cephalosporins (cephems) are beta-lactam antibiotics containing 6-aminopenicillanate (6-APA) and 7-aminocephalosporanate (7-ACA) nuclei, respectively. 6-APA and 7-ACA are key intermediates for a variety of semisynthetic penicillin and cephalosporin derivatives. Penicillins are produced only by fungi, while cephalosporins (including cephamycins) are produced by fungi and bacteria. Both antibiotics are synthesized from L-2-aminoadipate, L-cysteine and L-valine through a common pathway. It starts with the condensation of these three amino acids by the non-ribosomal peptide synthetase to form the tripeptide delta-(L-2-aminoadipyl)-L-cysteinyl-D-valine (ACV). The linear ACV tripeptide is then converted to bicyclic isopenicillin N by isopenicillin N synthase, in which the beta-lactam ring is formed. Isopenicillin N is the branch point of penicillin and cephalosporin pathways.

Reactions:
* Cephalosporin C => Deacetylcephalosporin C. Cephalosporin C + H2O <=> Deacetylcephalosporin C + Acetate (R03062, EC 3.1.1.41). Catalysed by cephalosporin-C deacetylase: Tbis_1965.
* Penicillin => 6-Aminopenicillanate. Penicillin + H2O <=> Carboxylate + 6-Aminopenicillanate (R02170, EC 3.5.1.11). Catalysed by penicillin G amidase: Tbis_3458.
